Pathway: Pentose and glucuronate interconversions - Saccharolobus islandicus REY15A
KEGG pathway sir00040
Organism: Saccharolobus islandicus REY15A (Prokaryotes > Archaea > Thermoproteota > Saccharolobus)
Genes are placed on KEGG's reference pathway by orthology. The organism may not use every step.
Class: Metabolism > Carbohydrate metabolism

[Reactions]
- beta-D-Glucuronoside => D-Glucuronate. H2O + beta-D-Glucuronoside <=> D-Glucuronate + Alcohol (R01478, EC 3.2.1.31). Catalysed by beta-glucuronidase: SiRe_2206.
- Xylitol <=> D-Xylulose. Xylitol + NAD+ <=> D-Xylulose + NADH + H+ (R01896, EC 1.1.1.14). Catalysed by L-iditol 2-dehydrogenase: SiRe_2009.
- 2-Dehydro-3-deoxy-D-xylonate => 2,5-Dioxopentanoate. 2-Dehydro-3-deoxy-D-xylonate <=> 2,5-Dioxopentanoate + H2O (R09186, EC 4.2.1.141). Catalysed by 2-dehydro-3-deoxy-D-arabinonate dehydratase: SiRe_2129.
- 2,5-Dioxopentanoate => 2-Oxoglutarate. 2,5-Dioxopentanoate + NADP+ + H2O <=> 2-Oxoglutarate + NADPH + H+ (R00264, EC 1.2.1.26). Catalysed by 2,5-dioxopentanoate dehydrogenase: SiRe_2130.

[Compounds on the reference map, across all species]
Pyruvate; 2-Oxoglutarate; UDP-glucose; D-Glucose 1-phosphate; Glycerone phosphate; Glycerol; UDP-glucuronate; D-Xylose; D-Glucuronate; D-Ribulose 5-phosphate; 2-Dehydro-3-deoxy-D-gluconate; D-Arabinose; D-Xylulose 5-phosphate; L-Arabinose; Glycolaldehyde; D-Ribulose; D-Xylulose; L-Xylulose; D-Galacturonate; Xylitol; 2,5-Dioxopentanoate; Pectate; Ribitol; D-Lyxose; D-Xylonate; L-Ribulose; D-Mannonate; L-Arabitol; D-Tagaturonate; 3-Dehydro-L-gulonate; Pectin; CDP-ribitol; L-Gulonate; D-Altronate; D-Fructuronate; D-Ribitol 5-phosphate; L-Ribulose 5-phosphate; L-Lyxose; D-Arabitol; D-Xylonolactone; Digalacturonate; L-Glyceraldehyde; D-Xylono-1,4-lactone; beta-D-Glucuronoside; L-Xylulose 5-phosphate; 2-Dehydro-3-deoxy-D-xylonate; 5-Dehydro-4-deoxy-D-glucuronate; (4S)-4,6-Dihydroxy-2,5-dioxohexanoate; (4R,5S)-4,5,6-Trihydroxy-2,3-dioxohexanoate; D-Glucuronate 1-phosphate; L-Xylonate; L-Lyxonate; 4-(4-Deoxy-alpha-D-gluc-4-enuronosyl)-D-galacturonate; L-Xylulose 1-phosphate; 3-Dehydro-L-gulonate 6-phosphate; L-Galactonate; 2-Dehydro-3-deoxy-L-galactonate; D-Ribulose 1-phosphate; 4-Deoxy-L-threo-hex-4-enopyranuronate

[Related pathways]
- Glycolysis / Gluconeogenesis; Citrate cycle (TCA cycle); Pentose phosphate pathway; Galactose metabolism; Ascorbate and aldarate metabolism; Amino sugar and nucleotide sugar metabolism; Glycerolipid metabolism; Inositol phosphate metabolism; Riboflavin metabolism
